Nucleotide excision repair - Leminorella richardii
KEGG pathway lri03420
Organism: Leminorella richardii (Prokaryotes > Bacteria > Enterobacteria > Leminorella)
Derived from the reference map by orthology, which does not show that the pathway is active here.
Class: Genetic Information Processing > Replication and repair

Genes:
mfd_2 (NCTC12151_01628): Transcription-repair-coupling factor [K03723; EC 5.6.2.4]
uvrA (NCTC12151_00452): Excinuclease ABC subunit A [K03701]
uvrB (NCTC12151_02152): Excinuclease ABC subunit B [K03702]
uvrC (NCTC12151_01523): Excinuclease ABC subunit C [K03703]
uvrD (NCTC12151_03560): DNA helicase II [K03657; EC 5.6.2.4]
polA (NCTC12151_00031): DNA polymerase I [K02335; EC 2.7.7.7]
ligB (NCTC12151_00060): DNA ligase B [K01972; EC 6.5.1.2]
ligA (NCTC12151_01038): DNA ligase [K01972; EC 6.5.1.2]
